# Integrated stress response (ISR) signaling pathway - Saccharothrix sp. 6-C
KEGG pathway sacx04156
Organism: Saccharothrix sp. 6-C (Prokaryotes > Bacteria > Actinomycetota > Saccharothrix)
The steps and any description are KEGG's general ones. This genome's genes are matched to them by orthology.
Only part of this genome's gene assignments is listed here.
Class: Cellular Processes > Cell growth and death

## Genes
* dnaK (IOD16_35720): molecular chaperone DnaK [K04043]
* groL (IOD16_33345): chaperonin GroEL [K04077; EC 5.6.1.7]
* groL (IOD16_38945): chaperonin GroEL [K04077; EC 5.6.1.7]
